Type V secretion system in Ferrigenium kumadai An22

Genome GCF_018324385.1 (Betaproteobacteria); 2 of 4 orthologous groups present.

- FhaC, Two-partner (type Vb) secretion system  protein, HlyB/FhaC/ShlB/HecB family (COG2831): FGKAn22_RS06310 (WP_212784787.1, 1483 aa), FGKAn22_RS06490 (WP_212784818.1, 538 aa), FGKAn22_RS06740 (WP_212784862.1, 553 aa), FGKAn22_RS08575 (WP_212785239.1, 552 aa)
- Hia, Type Vc autotransporter adhesin, Ata/Hia family (COG5295): FGKAn22_RS07240 (WP_212784948.1, 4647 aa)
Not found in this genome: TamB (COG2911), EstA (COG5571)
